# Naphthalene degradation - Bifidobacterium eulemuris
KEGG pathway beu00626
Organism: Bifidobacterium eulemuris (Prokaryotes > Bacteria > Actinomycetota > Bifidobacterium)
Genes are placed on KEGG's reference pathway by orthology. The organism may not use every step.
Class: Metabolism > Xenobiotics biodegradation and metabolism

Reactions:
- 1-Hydroxymethylnaphthalene => 1-Naphthaldehyde. 1-Hydroxymethylnaphthalene + NAD+ <=> 1-Naphthaldehyde + NADH + H+ (R06917, EC 1.1.1.1). Catalysed by acetaldehyde dehydrogenase / alcohol dehydrogenase: adhE (BE0216_05330); alcohol dehydrogenase, propanol-preferring: BE0216_10850.
- (2-Naphthyl)methanol => 2-Naphthaldehyde. (2-Naphthyl)methanol + NAD+ <=> 2-Naphthaldehyde + NADH + H+ (R06927, EC 1.1.1.1). Catalysed by acetaldehyde dehydrogenase / alcohol dehydrogenase: adhE; alcohol dehydrogenase, propanol-preferring: BE0216_10850.
